One subsystem of Gut microbiome atlas model msp_0786, a genome-scale metabolic model of unclassified Muribaculaceae (metagenomic species pangenome msp_0786): 15 reactions.
The model file names no subsystems; reactions are grouped by the subsystem or pathway that their identifiers have in BiGG, VMH, KEGG or MetaCyc, so a group may be only a fragment of its pathway.

1. L-Glutamate:NADP+ oxidoreductase (deaminating), EC 1.4.1.3, 1.4.1.4
   NADPH + NH3 + 2-Oxoglutarate + H+ → H2O + NADP + L-Glutamate  (cytosol)

2. L-Glutamate:ammonia ligase (ADP-forming), EC 6.3.1.2
   ATP + NH3 + L-Glutamate → ADP + Phosphate + L-Glutamine + H+  (cytosol)

3. L-Glutamate:NADP+ oxidoreductase (transaminating), EC 1.4.1.13
   NADPH + 2-Oxoglutarate + L-Glutamine + H+ → NADP + 2 L-Glutamate  (cytosol)

4. L-Glutamate 1-carboxy-lyase, EC 4.1.1.15, 4.1.1.19
   L-Glutamate + H+ → CO2 + GABA  (cytosol)

5. 4-Aminobutanoate:2-oxoglutarate aminotransferase, EC 2.6.1.19
   2-Oxoglutarate + GABA ⇌ L-Glutamate + 4-Oxobutanoate  (cytosol)

6. L-Aspartate:2-oxoglutarate aminotransferase, EC 2.6.1.1
   2-Oxoglutarate + L-Aspartate ⇌ L-Glutamate + Oxaloacetate  (cytosol)

7. L-Glutamine amidohydrolase, EC 3.5.1.2, 3.5.1.38, 6.3.5.5
   H2O + L-Glutamine → NH3 + L-Glutamate  (cytosol)

8. L-aspartate:L-glutamine amido-ligase (AMP-forming), EC 6.3.5.4
   H2O + ATP + L-Aspartate + L-Glutamine → PPi + AMP + L-Glutamate + L-Asparagine  (cytosol)

9. L-Asparagine amidohydrolase, EC 3.5.1.1, 3.5.1.38
   H2O + L-Asparagine → NH3 + L-Aspartate  (cytosol)

10. L-Aspartic acid:oxygen oxidoreductase (deaminating), EC 1.4.3.2, 1.4.3.16
   H2O + O2 + L-Aspartate → NH3 + H2O2 + Oxaloacetate  (cytosol)

11. L-Aspartate:ammonia ligase (AMP-forming), EC 6.3.1.1
   ATP + NH3 + L-Aspartate → PPi + AMP + L-Asparagine  (cytosol)

12. L-Citrulline:L-aspartate ligase (AMP-forming), EC 6.3.4.5
   ATP + L-Aspartate + Citrulline ⇌ PPi + AMP + L-Argininosuccinate  (cytosol)

13. N-(L-Argininosuccinate) arginie-lyase, EC 4.3.2.1
   L-Argininosuccinate → L-Arginine + Fumarate  (cytosol)

14. L-Glutamine:D-fructose-6-phosphate aminotransferase (hexose, EC 2.6.1.16
   L-Glutamine + D-fructose-6-phosphate → L-Glutamate + D-Glucosamine phosphate  (cytosol)

15. L-Alanine:NAD+ oxidoreductase (deaminating), EC 1.4.1.1
   NADH + NH3 + Pyruvate + H+ → H2O + NAD + L-Alanine  (cytosol)

Subsystem: Alanine, aspartate and glutamate metabolism